Vesicle trafficking > endocytic trafficking > ESCRT-mediated sorting > ESCRT-regulatory factor (ISTL)
Triticum turgidum, MapMan bin assignment (PLAZA 5.0)

Identifier: 22.4.1.5
Parent bin: Vesicle trafficking > endocytic trafficking > ESCRT-mediated sorting

Genes assigned to this bin (24):
TRITD3Av1G169500, TRITD3Av1G175350, TRITD3Av1G256170, TRITD3Bv1G148220, TRITD3Bv1G151030, TRITD3Bv1G155920, TRITD3Bv1G249250, TRITD4Av1G037320, TRITD4Av1G037330, TRITD4Av1G037460, TRITD4Av1G193450, TRITD4Bv1G012860, TRITD4Bv1G012960, TRITD4Bv1G133010, TRITD4Bv1G133150, TRITD4Bv1G133160, TRITD5Av1G189530, TRITD5Bv1G181440, TRITD6Av1G044600, TRITD6Bv1G009810, TRITD6Bv1G057130, TRITD7Av1G238510, TRITD7Bv1G182760, TRITD7Bv1G187710
